A KEGG organism pathway
Organism: Streptococcus ruminicola (Prokaryotes > Bacteria > Bacilli > Streptococcus)
The steps and any description are KEGG's general ones. This genome's genes are matched to them by orthology.

## Reactions
Phosphatidate => CDP-diacylglycerol. CTP + Phosphatidate <=> Diphosphate + CDP-diacylglycerol (R01799, EC 2.7.7.41). Catalysed by phosphatidate cytidylyltransferase: GPZ88_05630.
1,2-Diacyl-sn-glycerol => Phosphatidate. ATP + 1,2-Diacyl-sn-glycerol <=> ADP + Phosphatidate (R02240, EC 2.7.1.107). Catalysed by diacylglycerol kinase (ATP): GPZ88_07665.
sn-Glycero-3-phosphocholine => sn-Glycerol 3-phosphate + Choline. sn-Glycero-3-phosphocholine + H2O <=> Choline + sn-Glycerol 3-phosphate (R01030, EC 3.1.4.46). Catalysed by glycerophosphoryl diester phosphodiesterase: GPZ88_02730.
sn-Glycerol 3-phosphate <=> Glycerone phosphate. sn-Glycerol 3-phosphate + NAD+ <=> Glycerone phosphate + NADH + H+ (R00842, EC 1.1.1.94). Catalysed by glycerol-3-phosphate dehydrogenase (NAD(P)+): GPZ88_03620.
1-Acyl-sn-glycerol 3-phosphate => Phosphatidate. Phosphatidate + CoA <=> 1-Acyl-sn-glycerol 3-phosphate + Acyl-CoA (R02241, EC 2.3.1.51). Catalysed by 1-acyl-sn-glycerol-3-phosphate acyltransferase: GPZ88_07335.
sn-Glycerol 3-phosphate <=> Glycerone phosphate. sn-Glycerol 3-phosphate + NADP+ <=> Glycerone phosphate + NADPH + H+ (R00844, EC 1.1.1.94). Catalysed by glycerol-3-phosphate dehydrogenase (NAD(P)+): GPZ88_03620.
sn-Glycerol 3-phosphate => 1-Acyl-sn-glycerol 3-phosphate. Acyl phosphate + sn-Glycerol 3-phosphate <=> 1-Acyl-sn-glycerol 3-phosphate + Orthophosphate (R12241, EC 2.3.1.275). Catalysed by acyl phosphate:glycerol-3-phosphate acyltransferase: plsY (GPZ88_08270).
sn-Glycero-3-phosphoethanolamine => Ethanolamine + sn-Glycerol 3-phosphate. sn-Glycero-3-phosphoethanolamine + H2O <=> Ethanolamine + sn-Glycerol 3-phosphate (R01470, EC 3.1.4.46). Catalysed by glycerophosphoryl diester phosphodiesterase: GPZ88_02730.
CDP-diacylglycerol => Phosphatidylglycerophosphate. CDP-diacylglycerol + sn-Glycerol 3-phosphate <=> CMP + Phosphatidylglycerophosphate (R01801, EC 2.7.8.5). Catalysed by CDP-diacylglycerol---glycerol-3-phosphate 3-phosphatidyltransferase: pgsA (GPZ88_04240).
Phosphatidylglycerol => Cardiolipin. 2 Phosphatidylglycerol <=> Cardiolipin + Glycerol (R07390, EC 2.7.8.-). Catalysed by cardiolipin synthase A/B: cls (GPZ88_09055).

This pathway is Glycerophospholipid metabolism - Streptococcus ruminicola.
KEGG pathway srum00564
Class: Metabolism > Lipid metabolism
